Fructose and mannose metabolism - Methanocorpusculum labreanum
KEGG pathway mla00051
Organism: Methanocorpusculum labreanum (Prokaryotes > Archaea > Methanobacteriota > Methanocorpusculum)
Genes are placed on KEGG's reference pathway by orthology. The organism may not use every step.
Class: Metabolism > Carbohydrate metabolism

[GDP-Man biosynthesis, Man => GDP-Man (module M01015, partly present)]
1) D-Mannose => D-Mannose 6-phosphate. Reaction R01326. No gene is listed for this step.
2) D-Mannose 6-phosphate <=> D-Mannose 1-phosphate (R01818, EC 5.4.2.8). Catalysed by phosphomannomutase / phosphoglucomutase: Mlab_0785.
3) D-Mannose 1-phosphate => GDP-mannose. GTP + D-Mannose 1-phosphate <=> Diphosphate + GDP-mannose (R00885, EC 2.7.7.13). Catalysed by mannose-1-phosphate guanylyltransferase: Mlab_1310.

[Further reactions]
  D-Fructose 1,6-bisphosphate => D-Fructose 6-phosphate. D-Fructose 1,6-bisphosphate + H2O <=> D-Fructose 6-phosphate + Orthophosphate (R00762, EC 3.1.3.11). Catalysed by fructose-1,6-bisphosphatase I: Mlab_1328.
  D-Fructose 1,6-bisphosphate <=> D-Glyceraldehyde 3-phosphate. D-Fructose 1,6-bisphosphate <=> Glycerone phosphate + D-Glyceraldehyde 3-phosphate (R01068, EC 4.1.2.13). Catalysed by fructose-bisphosphate aldolase / 6-deoxy-5-ketofructose 1-phosphate synthase: Mlab_1135; fructose-bisphosphate aldolase / 2-amino-3,7-dideoxy-D-threo-hept-6-ulosonate synthase: Mlab_0600, Mlab_1654.
  D-Glyceraldehyde 3-phosphate <=> Glycerone phosphate (R01015, EC 5.3.1.1). Catalysed by triosephosphate isomerase (TIM): Mlab_1172.
  D-Fructose 1-phosphate <=> Glycerone phosphate + D-Glyceraldehyde (R02568, EC 4.1.2.13). Catalysed by fructose-bisphosphate aldolase / 6-deoxy-5-ketofructose 1-phosphate synthase: Mlab_1135; fructose-bisphosphate aldolase / 2-amino-3,7-dideoxy-D-threo-hept-6-ulosonate synthase: Mlab_0600, Mlab_1654.
  L-Fuculose 1-phosphate => (S)-Lactaldehyde + Glycerone phosphate. L-Fuculose 1-phosphate <=> Glycerone phosphate + (S)-Lactaldehyde (R02262, EC 4.1.2.17). Catalysed by L-fuculose-phosphate aldolase: Mlab_0314.
